Lipoic acid metabolism - Aquiluna sp. KACHI24
KEGG pathway aqk00785
Organism: Aquiluna sp. KACHI24 (Prokaryotes > Bacteria > Actinomycetota > Aquiluna)
The steps and any description are KEGG's general ones. This genome's genes are matched to them by orthology.
Only part of this genome's gene assignments is listed here.
Class: Metabolism > Metabolism of cofactors and vitamins

Lipoic acid biosynthesis, plants and bacteria, octanoyl-ACP => dihydrolipoyl-E2/H (module M00881, complete in this genome):
1. Octanoyl-[acp] => [Lipoyl-carrier protein E2]-N6-octanoyl-L-lysine. Octanoyl-[acp] + Lipoyl-carrier protein E2 <=> [Lipoyl-carrier protein E2]-N6-octanoyl-L-lysine + Acyl-carrier protein (R12427, EC 2.3.1.181). Catalysed by lipoyl(octanoyl) transferase: lipB (AKACHI_06970).
2. [Lipoyl-carrier protein E2]-N6-octanoyl-L-lysine => Enzyme N6-(dihydrolipoyl)lysine. [Lipoyl-carrier protein E2]-N6-octanoyl-L-lysine + [Fe-S] cluster scaffold protein carrying a [4Fe-4S]2+ cluster + 2 S-Adenosyl-L-methionine + 2 Reduced [2Fe-2S] ferredoxin + 8 H+ <=> Enzyme N6-(dihydrolipoyl)lysine + [Fe-S] cluster scaffold protein + 2 Hydrogen sulfide + 4 Fe2+ + 2 L-Methionine + 2 5'-Deoxyadenosine + 2 Oxidized [2Fe-2S] ferredoxin (R12423, EC 2.8.1.8). Catalysed by lipoyl synthase: lipA (AKACHI_06980).
3. From the substrate of step 1: Octanoyl-[acp] => [Glycine cleavage system H]-N6-octanoyl-L-lysine. Octanoyl-[acp] + Glycine cleavage system H <=> [Glycine cleavage system H]-N6-octanoyl-L-lysine + Acyl-carrier protein (R12428, EC 2.3.1.181). Catalysed by lipoyl(octanoyl) transferase: lipB.
4. [Glycine cleavage system H]-N6-octanoyl-L-lysine => Dihydrolipoylprotein. [Glycine cleavage system H]-N6-octanoyl-L-lysine + [Fe-S] cluster scaffold protein carrying a [4Fe-4S]2+ cluster + 2 S-Adenosyl-L-methionine + 2 Reduced [2Fe-2S] ferredoxin + 8 H+ <=> Dihydrolipoylprotein + [Fe-S] cluster scaffold protein + 2 Hydrogen sulfide + 4 Fe2+ + 2 L-Methionine + 2 5'-Deoxyadenosine + 2 Oxidized [2Fe-2S] ferredoxin (R12424, EC 2.8.1.8). Catalysed by lipoyl synthase: lipA.

Glycine cleavage system (module M00621, complete in this genome):
1. Glycine + Lipoylprotein <=> [Protein]-S8-aminomethyldihydrolipoyllysine + CO2 (R03425, EC 1.4.4.2). Catalysed by glycine cleavage system P protein (glycine dehydrogenase): gcvP (AKACHI_12620).
2. [Protein]-S8-aminomethyldihydrolipoyllysine + Tetrahydrofolate <=> Dihydrolipoylprotein + 5,10-Methylenetetrahydrofolate + Ammonia (R04125, EC 2.1.2.10). Catalysed by glycine cleavage system T protein (aminomethyltransferase): gcvT (AKACHI_12600).
3. Dihydrolipoylprotein <=> Lipoylprotein. Dihydrolipoylprotein + NAD+ <=> Lipoylprotein + NADH + H+ (R03815, EC 1.8.1.4). Catalysed by dihydrolipoyl dehydrogenase: pdhD (AKACHI_06950).
4. From the substrate of step 2: Glycine + Tetrahydrofolate => Ammonia + 5,10-Methylenetetrahydrofolate. Glycine + Tetrahydrofolate + NAD+ <=> 5,10-Methylenetetrahydrofolate + Ammonia + CO2 + NADH + H+ (R01221, EC 1.4.1.27). Catalysed by glycine cleavage system P protein (glycine dehydrogenase): gcvP; dihydrolipoyl dehydrogenase: pdhD; glycine cleavage system T protein (aminomethyltransferase): gcvT; glycine cleavage system H protein: gcvH (AKACHI_12610).

Further reactions:
- Enzyme N6-(dihydrolipoyl)lysine <=> Enzyme N6-(lipoyl)lysine. Enzyme N6-(dihydrolipoyl)lysine + NAD+ <=> Enzyme N6-(lipoyl)lysine + NADH + H+ (R07618, EC 1.8.1.4). Catalysed by dihydrolipoyl dehydrogenase: pdhD.
- Links Enzyme N6-(dihydrolipoyl)lysine + 2-Methylpropanoyl-CoA and [Dihydrolipoyllysine-residue (2-methylpropanoyl)transferase] S-(2-methylpropanoyl)dihydrolipoyllysine. 2-Methylpropanoyl-CoA + Enzyme N6-(dihydrolipoyl)lysine <=> CoA + [Dihydrolipoyllysine-residue (2-methylpropanoyl)transferase] S-(2-methylpropanoyl)dihydrolipoyllysine (R02662, EC 2.3.1.168). Catalysed by 2-oxoisovalerate dehydrogenase E2 component (dihydrolipoyl transacylase): AKACHI_13690.
- Links Enzyme N6-(dihydrolipoyl)lysine + (S)-2-Methylbutanoyl-CoA and [Dihydrolipoyllysine-residue (2-methylpropanoyl)transferase] S-(2-methylbutanoyl)dihydrolipoyllysine. (S)-2-Methylbutanoyl-CoA + Enzyme N6-(dihydrolipoyl)lysine <=> CoA + [Dihydrolipoyllysine-residue (2-methylpropanoyl)transferase] S-(2-methylbutanoyl)dihydrolipoyllysine (R03174, EC 2.3.1.168). Catalysed by 2-oxoisovalerate dehydrogenase E2 component (dihydrolipoyl transacylase): AKACHI_13690.
- Links Enzyme N6-(dihydrolipoyl)lysine + 3-Methylbutanoyl-CoA and [Dihydrolipoyllysine-residue (2-methylpropanoyl)transferase] S-(3-methylbutanoyl)dihydrolipoyllysine. 3-Methylbutanoyl-CoA + Enzyme N6-(dihydrolipoyl)lysine <=> CoA + [Dihydrolipoyllysine-residue (2-methylpropanoyl)transferase] S-(3-methylbutanoyl)dihydrolipoyllysine (R04097, EC 2.3.1.168). Catalysed by 2-oxoisovalerate dehydrogenase E2 component (dihydrolipoyl transacylase): AKACHI_13690.
- 2-Oxoglutarate + Thiamin diphosphate => 3-Carboxy-1-hydroxypropyl-ThPP. 2-Oxoglutarate + Thiamin diphosphate <=> 3-Carboxy-1-hydroxypropyl-ThPP + CO2 (R00621, EC 1.2.4.2). Catalysed by multifunctional 2-oxoglutarate metabolism enzyme: kgd (AKACHI_09120).
- 3-Carboxy-1-hydroxypropyl-ThPP + Enzyme N6-(lipoyl)lysine <=> [Dihydrolipoyllysine-residue succinyltransferase] S-succinyldihydrolipoyllysine + Thiamin diphosphate (R03316, EC 1.2.4.2). Catalysed by multifunctional 2-oxoglutarate metabolism enzyme: kgd.
- Links Thiamin diphosphate + 3-Methyl-2-oxobutanoic acid and 2-Methyl-1-hydroxypropyl-ThPP. 3-Methyl-2-oxobutanoic acid + Thiamin diphosphate <=> 2-Methyl-1-hydroxypropyl-ThPP + CO2 (R07599, EC 1.2.4.4). Catalysed by 2-oxoisovalerate dehydrogenase E1 component subunit alpha: pdhA (AKACHI_13710); 2-oxoisovalerate dehydrogenase E1 component subunit beta: AKACHI_13700.
- Links 2-Methyl-1-hydroxypropyl-ThPP + Enzyme N6-(lipoyl)lysine and Thiamin diphosphate + [Dihydrolipoyllysine-residue (2-methylpropanoyl)transferase] S-(2-methylpropanoyl)dihydrolipoyllysine. 2-Methyl-1-hydroxypropyl-ThPP + Enzyme N6-(lipoyl)lysine <=> [Dihydrolipoyllysine-residue (2-methylpropanoyl)transferase] S-(2-methylpropanoyl)dihydrolipoyllysine + Thiamin diphosphate (R07600, EC 1.2.4.4). Catalysed by 2-oxoisovalerate dehydrogenase E1 component subunit alpha: pdhA; 2-oxoisovalerate dehydrogenase E1 component subunit beta: AKACHI_13700.
- Links Thiamin diphosphate + 4-Methyl-2-oxopentanoate and 3-Methyl-1-hydroxybutyl-ThPP. 4-Methyl-2-oxopentanoate + Thiamin diphosphate <=> 3-Methyl-1-hydroxybutyl-ThPP + CO2 (R07601, EC 1.2.4.4). Catalysed by 2-oxoisovalerate dehydrogenase E1 component subunit alpha: pdhA; 2-oxoisovalerate dehydrogenase E1 component subunit beta: AKACHI_13700.
- Links 3-Methyl-1-hydroxybutyl-ThPP + Enzyme N6-(lipoyl)lysine and Thiamin diphosphate + [Dihydrolipoyllysine-residue (2-methylpropanoyl)transferase] S-(3-methylbutanoyl)dihydrolipoyllysine. 3-Methyl-1-hydroxybutyl-ThPP + Enzyme N6-(lipoyl)lysine <=> [Dihydrolipoyllysine-residue (2-methylpropanoyl)transferase] S-(3-methylbutanoyl)dihydrolipoyllysine + Thiamin diphosphate (R07602, EC 1.2.4.4). Catalysed by 2-oxoisovalerate dehydrogenase E1 component subunit alpha: pdhA; 2-oxoisovalerate dehydrogenase E1 component subunit beta: AKACHI_13700.
- Links Thiamin diphosphate + (S)-3-Methyl-2-oxopentanoic acid and 2-Methyl-1-hydroxybutyl-ThPP. (S)-3-Methyl-2-oxopentanoic acid + Thiamin diphosphate <=> 2-Methyl-1-hydroxybutyl-ThPP + CO2 (R07603, EC 1.2.4.4). Catalysed by 2-oxoisovalerate dehydrogenase E1 component subunit alpha: pdhA; 2-oxoisovalerate dehydrogenase E1 component subunit beta: AKACHI_13700.
- Links 2-Methyl-1-hydroxybutyl-ThPP + Enzyme N6-(lipoyl)lysine and Thiamin diphosphate + [Dihydrolipoyllysine-residue (2-methylpropanoyl)transferase] S-(2-methylbutanoyl)dihydrolipoyllysine. 2-Methyl-1-hydroxybutyl-ThPP + Enzyme N6-(lipoyl)lysine <=> [Dihydrolipoyllysine-residue (2-methylpropanoyl)transferase] S-(2-methylbutanoyl)dihydrolipoyllysine + Thiamin diphosphate (R07604, EC 1.2.4.4). Catalysed by 2-oxoisovalerate dehydrogenase E1 component subunit alpha: pdhA; 2-oxoisovalerate dehydrogenase E1 component subunit beta: AKACHI_13700.
- [Dihydrolipoyllysine-residue succinyltransferase] S-succinyldihydrolipoyllysine => Succinyl-CoA + Enzyme N6-(dihydrolipoyl)lysine. Succinyl-CoA + Enzyme N6-(dihydrolipoyl)lysine <=> CoA + [Dihydrolipoyllysine-residue succinyltransferase] S-succinyldihydrolipoyllysine (R02570, EC 2.3.1.61). Catalysed by multifunctional 2-oxoglutarate metabolism enzyme: kgd.

Modules complete in this genome:
- Glycine cleavage system (M00621)
- Lipoic acid biosynthesis, plants and bacteria, octanoyl-ACP => dihydrolipoyl-E2/H (M00881)
